C21-steroid hormone metabolism in Neopipo cinnamomea

Class: Lipid metabolism. Proteins placed by automatic annotation (unreviewed entries).

Member: cholesterol monooxygenase (side-chain-cleaving) (EC 1.14.15.6). Genes: Cyp11a1_0 (NEOCIN_R10475, A0A7K4QEU1), Cyp11a1_1 (NEOCIN_R15153, A0A7K4QF31)
  6 reduced [adrenodoxin] + cholesterol + 3 O2 + 6 H(+) = 4-methylpentanal + pregnenolone + 6 oxidized [adrenodoxin] + 4 H2O [RHEA:35739]
